D-alanine biosynthesis in Streptomyces kanasensis

Class: Amino-acid biosynthesis. Proteins placed by automatic annotation (unreviewed entries).

Sub-pathway: D-alanine from L-alanine
Step 1 of 1: alanine racemase (EC 5.1.1.1). Genes: ATE80_17450 (A0A100Y4J8)
  L-alanine = D-alanine [RHEA:20249]
